Organism: Salvia bowleyana
Source: MapMan bin assignment (PLAZA 5.0)

Genes assigned to this bin (1):
- SalBow5G1634

MapMan bin: Protein translocation > nucleus > nucleocytoplasmic transport > cargo receptor activities > export karyopherin (XPO7)
Identifier: 23.5.1.2.14
Parent bin: Protein translocation > nucleus > nucleocytoplasmic transport > cargo receptor activities
